IMP biosynthesis via de novo pathway in Spiribacter salinus M19-40

Class: Purine metabolism. Proteins placed by automatic annotation (unreviewed entries).

Sub-pathway: IMP from 5-formamido-1-(5-phospho-D-ribosyl)imidazole-4-carboxamide
Step 1 of 1: IMP cyclohydrolase (EC 3.5.4.10); phosphoribosylaminoimidazolecarboxamide formyltransferase (EC 2.1.2.3). Genes: purH (SPISAL_07750, R4V6V4)
  IMP + H2O = 5-formamido-1-(5-phospho-D-ribosyl)imidazole-4-carboxamide [RHEA:18445]
  (6R)-10-formyltetrahydrofolate + 5-amino-1-(5-phospho-beta-D-ribosyl)imidazole-4-carboxamide = 5-formamido-1-(5-phospho-D-ribosyl)imidazole-4-carboxamide + (6S)-5,6,7,8-tetrahydrofolate [RHEA:22192]

Sub-pathway: N(1)-(5-phospho-D-ribosyl)glycinamide from 5-phospho-alpha-D-ribose 1-diphosphate
Step 1 of 2: amidophosphoribosyltransferase (EC 2.4.2.14). Genes: purF (SPISAL_06425, R4V631)
  5-phospho-beta-D-ribosylamine + L-glutamate + diphosphate = 5-phospho-alpha-D-ribose 1-diphosphate + L-glutamine + H2O [RHEA:14905]
Step 2 of 2: phosphoribosylamine--glycine ligase (EC 6.3.4.13). Genes: purD (SPISAL_07745, R4VQA9)
  5-phospho-beta-D-ribosylamine + glycine + ATP = N(1)-(5-phospho-beta-D-ribosyl)glycinamide + ADP + phosphate + H(+) [RHEA:17453]

Sub-pathway: N(2)-formyl-N(1)-(5-phospho-D-ribosyl)glycinamide from N(1)-(5-phospho-D-ribosyl)glycinamide (10-formyl THF route)
Step 1 of 1: phosphoribosylglycinamide formyltransferase 1 (EC 2.1.2.2). Genes: purN (SPISAL_02525, R4V6D0)
  N(1)-(5-phospho-beta-D-ribosyl)glycinamide + (6R)-10-formyltetrahydrofolate = N(2)-formyl-N(1)-(5-phospho-beta-D-ribosyl)glycinamide + (6S)-5,6,7,8-tetrahydrofolate + H(+) [RHEA:15053]

Sub-pathway: 5-amino-1-(5-phospho-D-ribosyl)imidazole from N(2)-formyl-N(1)-(5-phospho-D-ribosyl)glycinamide
Step 1 of 2: phosphoribosylformylglycinamidine synthase (EC 6.3.5.3). Genes: purL (SPISAL_02195, R4VDY9)
  N(2)-formyl-N(1)-(5-phospho-beta-D-ribosyl)glycinamide + L-glutamine + ATP + H2O = 2-formamido-N(1)-(5-O-phospho-beta-D-ribosyl)acetamidine + L-glutamate + ADP + phosphate + H(+) [RHEA:17129]
Step 2 of 2: phosphoribosylformylglycinamidine cyclo-ligase (EC 6.3.3.1). Genes: purM (SPISAL_02530, R4VE65)
  2-formamido-N(1)-(5-O-phospho-beta-D-ribosyl)acetamidine + ATP = 5-amino-1-(5-phospho-beta-D-ribosyl)imidazole + ADP + phosphate + H(+) [RHEA:23032]

Sub-pathway: 5-amino-1-(5-phospho-D-ribosyl)imidazole-4-carboxylate from 5-amino-1-(5-phospho-D-ribosyl)imidazole (N5-CAIR route)
Step 1 of 2: 5-(carboxyamino)imidazole ribonucleotide synthase (EC 6.3.4.18). Genes: purK (SPISAL_01135, R4VDD4)
  5-amino-1-(5-phospho-beta-D-ribosyl)imidazole + hydrogencarbonate + ATP = 5-carboxyamino-1-(5-phospho-D-ribosyl)imidazole + ADP + phosphate + 2 H(+) [RHEA:19317]
Step 2 of 2: 5-(carboxyamino)imidazole ribonucleotide mutase (EC 5.4.99.18). Genes: purE (SPISAL_01130, R4V5K3)
  5-carboxyamino-1-(5-phospho-D-ribosyl)imidazole + H(+) = 5-amino-1-(5-phospho-D-ribosyl)imidazole-4-carboxylate [RHEA:13193]

Sub-pathway: 5-amino-1-(5-phospho-D-ribosyl)imidazole-4-carboxamide from 5-amino-1-(5-phospho-D-ribosyl)imidazole-4-carboxylate
Step 1 of 2: phosphoribosylaminoimidazolesuccinocarboxamide synthase (EC 6.3.2.6). Genes: purC (SPISAL_01685, R4VDN2)
  5-amino-1-(5-phospho-D-ribosyl)imidazole-4-carboxylate + L-aspartate + ATP = (2S)-2-[5-amino-1-(5-phospho-beta-D-ribosyl)imidazole-4-carboxamido]succinate + ADP + phosphate + 2 H(+) [RHEA:22628]
Step 2 of 2: adenylosuccinate lyase (EC 4.3.2.2). Genes: SPISAL_03940 (R4VK40)
  (2S)-2-[5-amino-1-(5-phospho-beta-D-ribosyl)imidazole-4-carboxamido]succinate = 5-amino-1-(5-phospho-beta-D-ribosyl)imidazole-4-carboxamide + fumarate [RHEA:23920]
  N(6)-(1,2-dicarboxyethyl)-AMP = fumarate + AMP [RHEA:16853]

Sub-pathway: formate from 10-formyl-5,6,7,8-tetrahydrofolate
Step 1 of 1: formyltetrahydrofolate deformylase (EC 3.5.1.10). Genes: purU (SPISAL_02320, R4V3H6)
  (6R)-10-formyltetrahydrofolate + H2O = (6S)-5,6,7,8-tetrahydrofolate + formate + H(+) [RHEA:19833]
